(R)-pantothenate biosynthesis in Mycolicibacterium phlei DSM 43239 = CCUG 21000

Class: Cofactor biosynthesis. Proteins placed by automatic annotation (unreviewed entries).

Sub-pathway: (R)-pantoate from 3-methyl-2-oxobutanoate
Step 1 of 2: 3-methyl-2-oxobutanoate hydroxymethyltransferase (EC 2.1.2.11). Genes: panB (MPHL21000_09260, A0A5N5V563)
  (6R)-5,10-methylene-5,6,7,8-tetrahydrofolate + 3-methyl-2-oxobutanoate + H2O = 2-dehydropantoate + (6S)-5,6,7,8-tetrahydrofolate [RHEA:11824]
Step 2 of 2: 2-dehydropantoate 2-reductase (EC 1.1.1.169). Genes: MPHL21000_05150 (A0A5N5VA57)
  (R)-pantoate + NADP(+) = 2-dehydropantoate + NADPH + H(+) [RHEA:16233]

Sub-pathway: beta-alanine from L-aspartate
Step 1 of 1: aspartate 1-decarboxylase (EC 4.1.1.11). Genes: panD (MPHL21000_04035, A0A5N5VAU1)
  L-aspartate + H(+) = beta-alanine + CO2 [RHEA:19497]

Sub-pathway: (R)-pantothenate from (R)-pantoate and beta-alanine
Step 1 of 1: pantoate--beta-alanine ligase (AMP-forming) (EC 6.3.2.1). Genes: panC (MPHL21000_04040, A0A5N5VB64)
  (R)-pantoate + beta-alanine + ATP = (R)-pantothenate + AMP + diphosphate + H(+) [RHEA:10912]
